A KEGG organism pathway
Organism: Microbacterium sp. No. 7 (Prokaryotes > Bacteria > Actinomycetota > Microbacterium)
Derived from the reference map by orthology, which does not show that the pathway is active here.

## Reaction sequence 1 (genes listed for only part of it)
1. trans-Cinnamate => cis-3-(3-Carboxyethenyl)-3,5-cyclohexadiene-1,2-diol. trans-Cinnamate + Oxygen + NADH + H+ <=> cis-3-(3-Carboxyethenyl)-3,5-cyclohexadiene-1,2-diol + NAD+ (R06783, EC 1.14.12.19). Catalysed by 3-phenylpropionate/trans-cinnamate dioxygenase ferredoxin reductase component: AOA12_00395, AOA12_02550, AOA12_13665, AOA12_16370, AOA12_18560; 3-phenylpropionate/trans-cinnamate dioxygenase subunit alpha: AOA12_18550; 3-phenylpropionate/trans-cinnamate dioxygenase ferredoxin component: AOA12_12825, AOA12_16375, AOA12_18555.
2. cis-3-(3-Carboxyethenyl)-3,5-cyclohexadiene-1,2-diol => trans-2,3-Dihydroxycinnamate. cis-3-(3-Carboxyethenyl)-3,5-cyclohexadiene-1,2-diol + NAD+ <=> trans-2,3-Dihydroxycinnamate + NADH + H+ (R06785, EC 1.3.1.87). Catalysed by 2,3-dihydroxy-2,3-dihydrophenylpropionate dehydrogenase: AOA12_18575.
3. From the substrate of step 1: trans-Cinnamate => trans-3-Hydroxycinnamate. Reaction R06781. No gene is listed for this step.
4. trans-3-Hydroxycinnamate => trans-2,3-Dihydroxycinnamate. Reaction R06787. No gene is listed for this step.
5. trans-2,3-Dihydroxycinnamate => 2-Hydroxy-6-ketononatrienedioate. Reaction R06788. No gene is listed for this step.
6. 2-Hydroxy-6-ketononatrienedioate => 2-Hydroxy-2,4-pentadienoate. Reaction R06789. No gene is listed for this step.
7. 2-Hydroxy-2,4-pentadienoate => 4-Hydroxy-2-oxopentanoate. 2-Hydroxy-2,4-pentadienoate + H2O <=> 4-Hydroxy-2-oxopentanoate (R02601, EC 4.2.1.80). Catalysed by 2-keto-4-pentenoate hydratase: AOA12_18545.
8. 4-Hydroxy-2-oxopentanoate => Acetaldehyde. Acetaldehyde + Pyruvate <=> 4-Hydroxy-2-oxopentanoate (R00750, EC 4.1.3.39). Catalysed by 4-hydroxy 2-oxovalerate aldolase: AOA12_18590.
9. Acetaldehyde <=> Acetyl-CoA. Acetaldehyde + CoA + NAD+ <=> Acetyl-CoA + NADH + H+ (R00228, EC 1.2.1.10). Catalysed by acetaldehyde dehydrogenase: AOA12_18585.

## Further reactions
  Phenylacetic acid => Phenylacetyl-CoA. ATP + Phenylacetic acid + CoA <=> AMP + Diphosphate + Phenylacetyl-CoA (R02539, EC 6.2.1.30). Catalysed by phenylacetate-CoA ligase: AOA12_20685.
  2-(1,2-Epoxy-1,2-dihydrophenyl)acetyl-CoA <=> 2-Oxepin-2(3H)-ylideneacetyl-CoA (R09837, EC 5.3.3.18). Catalysed by 2-(1,2-epoxy-1,2-dihydrophenyl)acetyl-CoA isomerase: AOA12_02365, AOA12_17970, AOA12_19015, AOA12_19100.
  3-Oxo-5,6-dehydrosuberyl-CoA => 5-Carboxy-2-pentenoyl-CoA. 3-Oxo-5,6-dehydrosuberyl-CoA + CoA <=> 5-Carboxy-2-pentenoyl-CoA + Acetyl-CoA (R09839, EC 2.3.1.223). Catalysed by 2-(1,2-epoxy-1,2-dihydrophenyl)acetyl-CoA isomerase: AOA12_02365, AOA12_17970, AOA12_19015, AOA12_19100.
  5-Carboxy-2-pentenoyl-CoA => (3S)-3-Hydroxyadipyl-CoA. 5-Carboxy-2-pentenoyl-CoA + H2O <=> (3S)-3-Hydroxyadipyl-CoA (R06942, EC 4.2.1.17). Catalysed by enoyl-CoA hydratase: AOA12_02830, AOA12_17990, AOA12_19065.
  Phenylpropanoate => cis-3-(Carboxy-ethyl)-3,5-cyclo-hexadiene-1,2-diol. Phenylpropanoate + Oxygen + NADH + H+ <=> cis-3-(Carboxy-ethyl)-3,5-cyclo-hexadiene-1,2-diol + NAD+ (R06782, EC 1.14.12.19). Catalysed by 3-phenylpropionate/trans-cinnamate dioxygenase ferredoxin reductase component: AOA12_00395, AOA12_02550, AOA12_13665, AOA12_16370, AOA12_18560; 3-phenylpropionate/trans-cinnamate dioxygenase subunit alpha: AOA12_18550; 3-phenylpropionate/trans-cinnamate dioxygenase ferredoxin component: AOA12_12825, AOA12_16375, AOA12_18555.
  cis-3-(Carboxy-ethyl)-3,5-cyclo-hexadiene-1,2-diol => 3-(2,3-Dihydroxyphenyl)propanoate. cis-3-(Carboxy-ethyl)-3,5-cyclo-hexadiene-1,2-diol + NAD+ <=> 3-(2,3-Dihydroxyphenyl)propanoate + NADH + H+ (R06784, EC 1.3.1.87). Catalysed by 2,3-dihydroxy-2,3-dihydrophenylpropionate dehydrogenase: AOA12_18575.
  Phenylacetyl-CoA => Phenylacetic acid. Phenylacetyl-CoA + H2O <=> Phenylacetic acid + CoA (R09840, EC 3.1.2.-). Catalysed by acyl-CoA thioesterase: AOA12_16450.
  Phenylpyruvate <=> L-Phenylalanine. L-Phenylalanine + 2-Oxoglutarate <=> Phenylpyruvate + L-Glutamate (R00694, EC 2.6.1.1, 2.6.1.9). Catalysed by aspartate aminotransferase: AOA12_16030; histidinol-phosphate aminotransferase: AOA12_01855, AOA12_14365.
  D-Phenylalanine => Phenylpyruvate. D-Phenylalanine + H2O + Quinone <=> Phenylpyruvate + Ammonia + Hydroquinone (R01374, EC 1.4.5.1). Catalysed by D-amino-acid dehydrogenase: AOA12_01585.
  Phenylacetaldehyde <=> Phenylacetic acid. Phenylacetaldehyde + NAD+ + H2O <=> Phenylacetic acid + NADH + H+ (R02536, EC 1.2.1.39). Catalysed by phenylacetaldehyde dehydrogenase: AOA12_00080, AOA12_04920, AOA12_05020.
  2-Phenylacetamide => Phenylacetic acid. 2-Phenylacetamide + H2O <=> Phenylacetic acid + Ammonia (R02540, EC 3.5.1.4). Catalysed by amidase: AOA12_20845.
  L-Phenylalanine => 2-Phenylacetamide. L-Phenylalanine + Oxygen <=> 2-Phenylacetamide + CO2 (R00698, EC 1.11.1.21). Catalysed by catalase-peroxidase: AOA12_15810.
  Phenethylamine <=> Phenylacetaldehyde. Phenethylamine + Oxygen + H2O <=> Phenylacetaldehyde + Ammonia + Hydrogen peroxide (R02613, EC 1.4.3.21). Catalysed by primary-amine oxidase: AOA12_05855.

## Compounds on the reference map, across all species
Pyruvate; Acetyl-CoA; Succinate; L-Phenylalanine; L-Tyrosine; Acetaldehyde; Succinyl-CoA; Fumarate; Phenylpyruvate; trans-Cinnamate; Benzoyl-CoA; Phenylacetyl-CoA; 2-Hydroxy-2,4-pentadienoate; Phenylacetaldehyde; 4-Hydroxyphenylacetate; 3-(2-Hydroxyphenyl)propanoate; trans-2-Hydroxycinnamate; alpha-Oxo-benzeneacetic acid; 3-Oxoadipyl-CoA; D-Phenylalanine; 2-Phenylacetamide; 2-Hydroxy-3-phenylpropenoate; N-Acetyl-L-phenylalanine; 4-Hydroxy-2-oxopentanoate; 3-(2,3-Dihydroxyphenyl)propanoate; Phenylacetylglutamine; 2-Hydroxy-6-oxonona-2,4-diene-1,9-dioate; Phenethylamine; 3-Hydroxyphenylacetate; Phenylacetylglycine; Phenyllactate; Phenylpropanoate; 2-Hydroxyphenylacetate; Phenylethyl alcohol; 2,6-Dihydroxyphenylacetate; Phenylacetic acid; 3-(3-Hydroxyphenyl)propanoic acid; cis-3-(Carboxy-ethyl)-3,5-cyclo-hexadiene-1,2-diol; trans-3-Hydroxycinnamate; cis-3-(3-Carboxyethenyl)-3,5-cyclohexadiene-1,2-diol; trans-2,3-Dihydroxycinnamate; 2-Hydroxy-6-ketononatrienedioate; 5-Carboxy-2-pentenoyl-CoA; (3S)-3-Hydroxyadipyl-CoA; Phenylglyoxylyl-CoA; 3-Oxo-5,6-dehydrosuberyl-CoA; 3-Oxo-5,6-dehydrosuberyl-CoA semialdehyde; 2-Oxepin-2(3H)-ylideneacetyl-CoA; 2-(1,2-Epoxy-1,2-dihydrophenyl)acetyl-CoA

The pathway described above: Phenylalanine metabolism - Microbacterium sp. No. 7
KEGG pathway mio00360
Class: Metabolism > Amino acid metabolism

## Related pathways
  Glycolysis / Gluconeogenesis; Citrate cycle (TCA cycle); Tyrosine metabolism; Benzoate degradation; Phenylalanine, tyrosine and tryptophan biosynthesis; Styrene degradation
